Organism: Sisymbrium irio
Source: PlantRegMap
Method: promoter scan with the factor's binding motif, no further support

Genes with the motif in their promoter (347):
676771984, 676733958, 676778132, 676790310, 676758194, 676739246, 676733328, 676706650, 676709018, 676723020, 676712940, 676709096, 676768152, 676744384, 676761268, 676716320, 676772576, 676783026, 676745608, 676697246, 676741670, 676741696, 676705594, 676738194, 676776300,
676745310, 676757160, 676753160, 676778178, 676747314, 676772114, 676778186, 676768396, 676706172, 676754348, 676698532, 676757826, 676789422, 676781176, 676696904, 676765672, 676709296, 676772668, 676790624, 676788362, 676791114, 676753056, 676709406, 676752276, 676696062,
676761026, 676760744, 676791334, 676781796, 676708732, 676756224, 676731970, 676759864, 676738704, 676783620, 676765038, 676745390, 676743252, 676698250, 676741582, 676740454, 676742576, 676715128, 676780378, 676740820, 676704046, 676696056, 676708604, 676767884, 676755826,
676779484, 676695832, 676727146, 676777156, 676699594, 676729002, 676703096, 676697490, 676717946, 676776960, 676756472, 676741452, 676758334, 676726486, 676715802, 676721968, 676699218, 676782556, 676768170, 676696522, 676722738, 676778918, 676744802, 676763460, 676726132,
676790076, 676788422, 676792342, 676737176, 676700942, 676696564, 676714792, 676773528, 676753326, 676736038, 676720810, 676731986, 676778704, 676704444, 676704882, 676728188, 676735360, 676769678, 676749844, 676697742, 676772388, 676731912, 676734196, 676738582, 676732278,
676739958, 676722852, 676775954, 676703742, 676698608, 676779670, 676740316, 676699900, 676697930, 676736334, 676756318, 676777902, 676695704, 676784056, 676701026, 676752868, 676740160, 676701060, 676737604, 676790732, 676769620, 676710160, 676756674, 676760116, 676734392,
676782166, 676787184, 676717038, 676700092, 676748934, 676751478, 676724008, 676762866, 676701356, 676702708, 676737606, 676749222, 676733040, 676702836, 676794508, 676767938, 676774428, 676736526, 676746226, 676715396, 676766766, 676781290, 676757834, 676761368, 676715204,
676779244, 676701150, 676738524, 676745792, 676729578, 676783338, 676775458, 676767080, 676710220, 676739344, 676756542, 676757272, 676783618, 676784188, 676767282, 676750860, 676748058, 676707392, 676711022, 676732280, 676724032, 676770040, 676792236, 676775550, 676752392,
676756330, 676712980, 676740068, 676711408, 676774016, 676791066, 676758588, 676764294, 676786458, 676791312, 676793854, 676721832, 676752374, 676714606, 676794654, 676708244, 676745470, 676704164, 676774466, 676792278, 676720748, 676744418, 676770370, 676790720, 676727560,
676778670, 676757522, 676731840, 676716108, 676769060, 676737000, 676733984, 676777564, 676771070, 676765468, 676756916, 676733446, 676771918, 676709802, 676760632, 676728158, 676750430, 676777724, 676702032, 676742040, 676720248, 676751828, 676700824, 676703042, 676767276,
676764082, 676704142, 676768286, 676738646, 676742012, 676775244, 676733780, 676743250, 676782002, 676716324, 676786816, 676695158, 676785228, 676782798, 676777572, 676699554, 676785146, 676727836, 676792694, 676789318, 676758620, 676707146, 676774912, 676746296, 676701088,
676792038, 676723490, 676702736, 676793706, 676765990, 676764256, 676717302, 676793252, 676744970, 676695560, 676777884, 676699578, 676734490, 676702328, 676794710, 676793370, 676777328, 676750796, 676722482, 676731598, 676787000, 676784190, 676696784, 676724400, 676734412,
676770998, 676732952, 676775956, 676793708, 676716106, 676747424, 676723894, 676703240, 676707796, 676783248, 676788820, 676738702, 676791602, 676697026, 676702474, 676758600, 676722942, 676740340, 676703318, 676705904, 676716608, 676714012, 676736742, 676723022, 676790454,
676772380, 676775052, 676775284, 676703766, 676703982, 676764140, 676728990, 676768208, 676736824, 676764812, 676734422, 676703396, 676752772, 676719556, 676700152, 676713480, 676710534, 676702576, 676702782, 676713468, 676787440, 676738438

Regulon: 676793390 targets
